7,8-dihydroneopterin triphosphate biosynthesis in Pelolinea submarina

Class: Cofactor biosynthesis. Proteins placed by automatic annotation (unreviewed entries).

Sub-pathway: 7,8-dihydroneopterin triphosphate from GTP
Step 1 of 1: GTP cyclohydrolase I (EC 3.5.4.16). Genes: folE (DFR64_0558, A0A347ZTU0)
  GTP + H2O = 7,8-dihydroneopterin 3'-triphosphate + formate + H(+) [RHEA:17473]
